Pathway: Biosynthesis of unsaturated fatty acids - Pseudotamlana carrageenivorans
KEGG pathway taj01040
Organism: Pseudotamlana carrageenivorans (Prokaryotes > Bacteria > Bacteroidota > Pseudotamlana)
Projected from a reference pathway through KEGG orthologs, so not all of it need apply to this organism.
Class: Metabolism > Lipid metabolism

## Reactions
  Palmitoyl-CoA => Hexadecanoic acid. Palmitoyl-CoA + H2O <=> CoA + Hexadecanoic acid (R01274, EC 3.1.2.20). Catalysed by acyl-CoA thioesterase II: C1A40_08545.
  Octadecanoyl-[acyl-carrier protein] => Oleoyl-[acyl-carrier protein]. Octadecanoyl-[acyl-carrier protein] + 2 Reduced ferredoxin + Oxygen + 2 H+ <=> Oleoyl-[acyl-carrier protein] + 2 Oxidized ferredoxin + 2 H2O (R03370, EC 1.14.19.2). Catalysed by acyl-[acyl-carrier protein] desaturase: C1A40_05975.
